Selenocysteinyl-tRNA(Sec) biosynthesis in Caenorhabditis remanei

Class: Aminoacyl-tRNA biosynthesis. Proteins placed by automatic annotation (unreviewed entries).

Sub-pathway: selenocysteinyl-tRNA(Sec) from L-seryl-tRNA(Sec) (archaeal/eukaryal route)
Step 2 of 2: O-phospho-L-seryl-tRNA(Sec):L-selenocysteinyl-tRNA synthase (EC 2.9.1.2). Genes: Cre-secs-1 (CRE_10557, E3N792), FL82_09177 (A0A261ADJ1)
  O-phospho-L-seryl-tRNA(Sec) + selenophosphate + H2O = L-selenocysteinyl-tRNA(Sec) + 2 phosphate [RHEA:25041]
